Aspergillus_novoparasiticus_CBS_126849_GCA_009176405.1-O--206.01691262514115 (zoey-rw/soil_microbe_GEMs): Galactose metabolism
Organism: Aspergillus novoparasiticus
7 reactions and 5 genes.
The model file names no subsystems; reactions are grouped by the subsystem or pathway that their identifiers have in BiGG, VMH, KEGG or MetaCyc, so a group may be only a fragment of its pathway.

1. ATP:D-galactose 1-phosphotransferase (2.7.1.6)
   ATP(4-) + D-galactopyranose → ADP(3-) + alpha-D-galactose 1-phosphate(2-) + H+  (cytosol)
   Genes: KAB8222823.1

2. UTP:D-galactose-1-phosphate uridylyltransferase (2.7.7.10)
   alpha-D-galactose 1-phosphate(2-) + H+ + UTP(4-) → diphosphate(3-) + UDP-alpha-D-galactose(2-)  (cytosol)

3. UDP-glucose:D-galactose-1-phosphate uridylyltransferase (2.7.7.12)
   alpha-D-galactose 1-phosphate(2-) + UDP-D-glucose(2-) ⇌ alpha-D-glucose 1-phosphate(2-) + UDP-alpha-D-galactose(2-)  (cytosol)
   Genes: KAB8216910.1

4. UDP-glucose 4-epimerase UDP-D-glucose 4-epimerase (5.1.3.2), EC 5.1.3.3
   UDP-alpha-D-galactose(2-) ⇌ UDP-D-glucose(2-)  (cytosol)
   Genes: KAB8226484.1 or KAB8213642.1

5. Galactosylglycerol galactohydrolase (3.2.1.22)
   D-galactopyranose + glycerol ⇌ 3-beta-D-galactosyl-sn-glycerol + H2O  (cytosol)
   Genes: KAB8226270.1

6. 1-D-Galactosyl-myo-inositol galactohydrolase (3.2.1.22)
   myo-Inositol + D-galactopyranose ⇌ alpha-D-galactosyl-(1->3)-1D-myo-inositol + H2O  (cytosol)
   Genes: KAB8226270.1

7. Melibiitol galactohydrolase (3.2.1.22)
   D-sorbitol + D-galactopyranose ⇌ melibiitol + H2O  (cytosol)
   Genes: KAB8226270.1

Genes: KAB8222823.1, KAB8216910.1, KAB8226270.1, KAB8226484.1, KAB8213642.1